Organism: Epilithonimonas mollis. Proteins placed by automatic annotation (unreviewed entries).

Sub-pathway: chorismate from D-erythrose 4-phosphate and phosphoenolpyruvate
Step 3 of 7: 3-dehydroquinate dehydratase (EC 4.2.1.10). Genes: aroQ (SAMN05444371_0963, A0A1M6PAC4)
  3-dehydroquinate = 3-dehydroshikimate + H2O [RHEA:21096]
Step 5 of 7: shikimate kinase (EC 2.7.1.71). Genes: aroK (SAMN05444371_2208, A0A1M6S275)
  shikimate + ATP = 3-phosphoshikimate + ADP + H(+) [RHEA:13121]
Step 6 of 7: 3-phosphoshikimate 1-carboxyvinyltransferase (EC 2.5.1.19). Genes: SAMN05444371_1233 (A0A1M6PPX4)
  3-phosphoshikimate + phosphoenolpyruvate = 5-O-(1-carboxyvinyl)-3-phosphoshikimate + phosphate [RHEA:21256]
Step 7 of 7: chorismate synthase (EC 4.2.3.5). Genes: aroC (SAMN05444371_1189, A0A1M6PMG1)
  5-O-(1-carboxyvinyl)-3-phosphoshikimate = chorismate + phosphate [RHEA:21020]

Pathway: chorismate biosynthesis (metabolic intermediate biosynthesis) in Epilithonimonas mollis.
